# Carbon fixation in photosynthetic organisms - Pseudomonas pergaminensis
KEGG pathway ppeg00710
Organism: Pseudomonas pergaminensis (Prokaryotes > Bacteria > other Gammaproteobacteria > Pseudomonas)
The steps and any description are KEGG's general ones. This genome's genes are matched to them by orthology.
Only part of this genome's gene assignments is listed here.
Class: Metabolism > Energy metabolism

Reductive pentose phosphate cycle (Calvin cycle) (module M00165, partly present)
1. CO2 + D-Ribulose 1,5-bisphosphate => 3-Phospho-D-glycerate. Reaction R00024.
2. 3-Phospho-D-glycerate => 3-Phospho-D-glyceroyl phosphate. ATP + 3-Phospho-D-glycerate <=> ADP + 3-Phospho-D-glyceroyl phosphate (R01512, EC 2.7.2.3). Catalysed by phosphoglycerate kinase: KUA23_27915.
3. 3-Phospho-D-glyceroyl phosphate => D-Glyceraldehyde 3-phosphate. D-Glyceraldehyde 3-phosphate + Orthophosphate + NAD+ <=> 3-Phospho-D-glyceroyl phosphate + NADH + H+ (R01061, EC 1.2.1.12). Catalysed by glyceraldehyde 3-phosphate dehydrogenase (phosphorylating): KUA23_07935.
4. D-Glyceraldehyde 3-phosphate <=> Glycerone phosphate (R01015, EC 5.3.1.1). Catalysed by triosephosphate isomerase (TIM): tpiA (KUA23_25685).
5. D-Glyceraldehyde 3-phosphate + Glycerone phosphate => D-Fructose 1,6-bisphosphate. D-Fructose 1,6-bisphosphate <=> Glycerone phosphate + D-Glyceraldehyde 3-phosphate (R01068, EC 4.1.2.13). Catalysed by fructose-bisphosphate aldolase, class II: fba (KUA23_27900).
6. D-Fructose 1,6-bisphosphate => D-Fructose 6-phosphate. Reaction R00762.
7. D-Fructose 6-phosphate + D-Glyceraldehyde 3-phosphate <=> D-Erythrose 4-phosphate + D-Xylulose 5-phosphate (R01067, EC 2.2.1.1). Catalysed by transketolase: KUA23_17560.
8. D-Erythrose 4-phosphate + Glycerone phosphate => Sedoheptulose 1,7-bisphosphate. Sedoheptulose 1,7-bisphosphate <=> Glycerone phosphate + D-Erythrose 4-phosphate (R01829, EC 4.1.2.13). Catalysed by fructose-bisphosphate aldolase, class II: fba.
9. From the product of step 7: D-Erythrose 4-phosphate + D-Fructose 6-phosphate => Sedoheptulose 7-phosphate + D-Glyceraldehyde 3-phosphate. Reaction R08575.
10. From the product of step 8: Sedoheptulose 1,7-bisphosphate => Sedoheptulose 7-phosphate. Reaction R01845.
11. Sedoheptulose 7-phosphate + D-Glyceraldehyde 3-phosphate <=> D-Ribose 5-phosphate + D-Xylulose 5-phosphate (R01641, EC 2.2.1.1). Catalysed by transketolase: KUA23_17560.
12. D-Ribose 5-phosphate <=> D-Ribulose 5-phosphate (R01056, EC 5.3.1.6). Catalysed by ribose 5-phosphate isomerase A: rpiA (KUA23_28495); ribose 5-phosphate isomerase B: rpiB (KUA23_18455).
13. From the product of step 11: D-Xylulose 5-phosphate => D-Ribulose 5-phosphate. D-Ribulose 5-phosphate <=> D-Xylulose 5-phosphate (R01529, EC 5.1.3.1). Catalysed by ribulose-phosphate 3-epimerase: rpe (KUA23_27200).
14. D-Ribulose 5-phosphate => D-Ribulose 1,5-bisphosphate. Reaction R01523.

C4-dicarboxylic acid cycle, phosphoenolpyruvate carboxykinase type (module M00170, partly present)
1. Phosphoenolpyruvate => Oxaloacetate. Orthophosphate + Oxaloacetate <=> H2O + Phosphoenolpyruvate + CO2 (R00345, EC 4.1.1.31). Catalysed by phosphoenolpyruvate carboxylase: ppc (KUA23_06275).
2. Oxaloacetate <=> L-Aspartate. Reaction R00355.
3. L-Aspartate <=> Oxaloacetate. Reaction R00355.
4. Oxaloacetate => Phosphoenolpyruvate. ATP + Oxaloacetate <=> ADP + Phosphoenolpyruvate + CO2 (R00341, EC 4.1.1.49). Catalysed by phosphoenolpyruvate carboxykinase (ATP): KUA23_01280.

Further reactions
- (S)-Malate <=> Pyruvate + CO2. (S)-Malate + NADP+ <=> Pyruvate + CO2 + NADPH + H+ (R00216, EC 1.1.1.40). Catalysed by malate dehydrogenase (oxaloacetate-decarboxylating)(NADP+): KUA23_02070.
